CDP-diacylglycerol biosynthesis in Thermoanaerobacter uzonensis DSM 18761

Class: Phospholipid metabolism. Proteins placed by automatic annotation (unreviewed entries).

Sub-pathway: CDP-diacylglycerol from sn-glycerol 3-phosphate
Step 3 of 3: phosphatidate cytidylyltransferase (EC 2.7.7.41). Genes: SAMN02745195_00755 (A0A1M4UVT4)
  a 1,2-diacyl-sn-glycero-3-phosphate + CTP + H(+) = a CDP-1,2-diacyl-sn-glycerol + diphosphate [RHEA:16229]
